Pentose phosphate pathway in Loktanella sediminum DSM 28715
Subsystem of EMBL GEMs Loktanella sediminum DSM 28715, a genome-scale metabolic model of Loktanella sediminum DSM 28715. It holds 13 reactions and 13 genes.
The model file names no subsystems; reactions are grouped by the subsystem or pathway that their identifiers have in BiGG, VMH, KEGG or MetaCyc, so a group may be only a fragment of its pathway.

1. Sedoheptulose 1,7-bisphosphate D-glyceraldehyde-3-phosphate-lyase (FBA3), EC 4.1.2.13
   Sedoheptulose 1,7-bisphosphate <=> Dihydroxyacetone phosphate + D-Erythrose 4-phosphate  (cytosol)
   Genes: WP_072899602.1

2. Transaldolase (TALA), EC 2.2.1.2
   Glyceraldehyde 3-phosphate + Sedoheptulose 7-phosphate <=> D-Erythrose 4-phosphate + D-Fructose 6-phosphate  (cytosol)
   Genes: WP_072900051.1

3. Transketolase (TKT2), EC 2.2.1.1
   D-Erythrose 4-phosphate + D-Xylulose 5-phosphate <=> D-Fructose 6-phosphate + Glyceraldehyde 3-phosphate  (cytosol)
   Genes: WP_072898964.1

4. Transketolase (TKT1), EC 2.2.1.1
   Alpha-D-Ribose 5-phosphate + D-Xylulose 5-phosphate <=> Glyceraldehyde 3-phosphate + Sedoheptulose 7-phosphate  (cytosol)
   Genes: WP_072898964.1

5. Glucose 6-phosphate dehydrogenase (G6PDH2r), EC 1.1.1.49
   D-Glucose 6-phosphate + NADP+ <=> 6-phospho-D-glucono-1,5-lactone + H+ + NADPH  (cytosol)
   Genes: WP_072899573.1

6. 6-phosphogluconolactonase (PGL), EC 3.1.1.31
   6-phospho-D-glucono-1,5-lactone + H2O => 6-Phospho-D-gluconate + H+  (cytosol)
   Genes: WP_072899572.1

7. 6-phosphogluconate dehydratase (EDD), EC 4.2.1.12
   6-Phospho-D-gluconate => 2-Dehydro-3-deoxy-D-gluconate 6-phosphate + H2O  (cytosol)
   Genes: WP_072898938.1 or WP_083526196.1

8. 2-dehydro-3-deoxy-phosphogluconate aldolase (EDA), EC 4.1.2.55
   2-Dehydro-3-deoxy-D-gluconate 6-phosphate => Glyceraldehyde 3-phosphate + Pyruvate  (cytosol)
   Genes: WP_072898936.1

9. Phosphogluconate dehydrogenase (GND), EC 1.1.1.44
   6-Phospho-D-gluconate + NADP+ => CO2 + NADPH + D-Ribulose 5-phosphate  (cytosol)
   Genes: WP_072899215.1

10. Ribulose 5-phosphate 3-epimerase (RPE), EC 5.1.3.1
   D-Ribulose 5-phosphate <=> D-Xylulose 5-phosphate  (cytosol)
   Genes: WP_072902239.1

11. Ribose-5-phosphate isomerase (RPI), EC 5.3.1.6
   Alpha-D-Ribose 5-phosphate <=> D-Ribulose 5-phosphate  (cytosol)
   Genes: WP_072898453.1 or WP_072900523.1

12. Glucose 6 phosphate isomerase (G6PI), EC 5.3.1.9
   D-Glucose 6-phosphate <=> Beta D glucose 6 phosphate  (cytosol)
   Genes: WP_072899571.1

13. Beta-D-Glucose-6-phosphate NADP+ 1-oxoreductase (G6PBDH), EC 1.1.1.49
   NADP+ + Beta D glucose 6 phosphate => 6-phospho-D-glucono-1,5-lactone + H+ + NADPH  (cytosol)
   Genes: WP_072899573.1

Genes: WP_072898936.1, WP_072898938.1, WP_083526196.1, WP_072899602.1, WP_072899573.1, WP_072899571.1, WP_072899215.1, WP_072899572.1, WP_072902239.1, WP_072898453.1, WP_072900523.1, WP_072900051.1, WP_072898964.1